sphingolipid biosynthesis (plants)

Organism: Cucumis melo
Source: MuskmelonCyc enzyme list, placed on PMN pathways by enzyme name (computationally predicted pathway/genome database)

Steps:
1. H+ + L-serine + palmitoyl-CoA => CO2 + 3-dehydrosphinganine + coenzyme A (EC 2.3.1.50; SERINE-C-PALMITOYLTRANSFERASE-RXN)
   enzyme: serine palmitoyltransferase, encoded by MELO3C026175.2, MELO3C010839.2
2. 3-dehydrosphinganine + NADPH + H+ => sphinganine + NADP+ (EC 1.1.1.102; 3-DEHYDROSPHINGANINE-REDUCTASE-RXN)
   enzyme: 3-dehydrosphinganine reductase, encoded by MELO3C007547.2
   enzyme: 3-ketodihydrosphingosine reductase, encoded by MELO3C006553.2
3. sphinganine + an acyl-CoA => a dihydroceramide + coenzyme A + H+ (EC 2.3.1.24; RXN-7792)
   no enzyme is linked to this step in the database
4. a dihydroceramide + a sterol 3-glucoside => a β-D-glucosyl-N-acylsphinganine + a sterol (EC 2.4.1; RXN-7801)
   no enzyme is linked to this step in the database
5. UDP-α-D-glucose + a dihydroceramide => a β-D-glucosyl-N-acylsphinganine + UDP + H+ (EC 2.4.1.80; RXN-7793)
   no enzyme is linked to this step in the database
   follows step 3
6. a β-D-glucosyl-N-acylsphinganine + dioxygen + 2 ferrocytochrome b5 + 2 H+ => a β-D-glucosyl-N-acylsphingosine + 2 ferricytochrome b5 + 2 H2O (EC 1.14.19.17; RXN-11341)
   no enzyme is linked to this step in the database
   follows step 4
7. a dihydroceramide + dioxygen + 2 ferrocytochrome b5 + 2 H+ => a (C18)-phytoceramide + H2O + 2 ferricytochrome b5 (EC 1.14.18.5; RXN-14250)
   enzyme: sphingolipid 4-monooxygenase, encoded by MELO3C012088.2, MELO3C008543.2
   follows step 3
8. a (C18)-phytoceramide + dioxygen + 2 ferrocytochrome b5 + 2 H+ => an (8E)-4-hydroxysphing-8-enine ceramide + 2 ferricytochrome b5 + 2 H2O (EC 1.14.19.29; RXN-7798)
   no enzyme is linked to this step in the database
9. a dihydroceramide + ATP => a dihydroceramide 1-phosphate + ADP + H+ (EC 2.7.1.138; RXN-7799)
   enzyme: Ceramide kinase, encoded by MELO3C005488.2
   follows step 3
10. a dihydroceramide + dioxygen + 2 ferrocytochrome b5 + 2 H+ => a (2'R)-2'-hydroxydihydroceramide + 2 ferricytochrome b5 + H2O (EC 1.14.18.7; RXN-7796)
   no enzyme is linked to this step in the database
   follows step 3
11. a 1-phosphatidyl-1D-myo-inositol + a dihydroceramide => an inositol phosphodihydroceramide + a 1,2-diacyl-sn-glycerol (EC 2.7.1; RXN-7795)
   enzyme: inositolphosphorylceramide synthase, encoded by MELO3C003210.2, MELO3C009207.2
   follows step 3
12. sphinganine + ATP => H+ + sphinganine 1-phosphate + ADP (EC 2.7.1.91; SPHINGANINE-KINASE-RXN)
   enzyme: sphinganine kinase, encoded by MELO3C007311.2, MELO3C011776.2
   follows step 2
13. sphinganine + dioxygen + 2 ferrocytochrome b5 + 2 H+ => phytosphingosine + H2O + 2 ferricytochrome b5 (EC 1.14.18.5; RXN3O-1380)
   no enzyme is linked to this step in the database
   follows step 2

Genes (11): MELO3C026175.2, MELO3C010839.2, MELO3C007547.2, MELO3C006553.2, MELO3C012088.2, MELO3C008543.2, MELO3C005488.2, MELO3C003210.2, MELO3C009207.2, MELO3C007311.2, MELO3C011776.2

Identifier: PWY-5129
Synonyms: ceramide biosynthesis (plants)
Pathway class: Sphingolipid Biosynthesis
Evidence in the reference record: computational

Summary (from the reference record of this pathway):
General Background Sphingolipids are ubiquitous components of eukaryotic cells. They are composed of a long-chain base (amino alcohol), an amide linked fatty acyl chain, and a polar head. The predominant long-chain bases in plants are C18 amino alcohols, with sphinganine, 4-hydroxysphinganine, and 4-hydroxy-8-sphingenine being the prevalent long-chain bases. Whilst, the prevalent long-chain bases of many mammalian sphingolipids, sphingosine (4-sphingenine), is found only in trace amounts in plants. The predominant fatty acyl chains in plants are alpha-hydroxy fatty acids, with saturated C22 to C26 hydroxy fatty acyl chains, especially 2-hydroxylignoceric acid, are the most common ones. Ceramide (without a polar head group), glucosylceramide, and derivatives of inositolphosphorylceramide are the predominant plant sphingolipids. Sphingomyelin, which has phosphocholine as the polar head group and is the major phosphosphingolipid in animals, has not been detected in plants. On the other hand, yeast contains exclusively inositolphosphorylceramides. Species- and tissue-specific diversity of the long-chain base and fatty acyl chain exists in plant glucosylceramides. In general, seed glucosylceramides are enriched with dihydroxy long-chain bases and C16 to C20 saturated hydroxy fatty acids. In contrast, leaves are enriched with trihydroxy long-chain bases and very long-chain (C20 to C26) saturated and monoenoic hydroxy fatty acids. Monoenoic hydroxyl fatty acids are predominantly found in glucosylceramides from cold hardy crops and Arabidopsis. It is estimated that sphingolipids account for up to 10% of total lipids in plants. Glucosylceramide is the major sphingolipid. It is a significant lipid component of the plant cell plasma and tonoplast. While our knowledge of sphingolipid functions are mainly learned from studies in mammals and yeast, plant sphingolipids are thought to serve as membrane structural components and signal molecules. About This Pathway Two mechanisms were shown for ceramide formation via condensation of a fatty acyl group with the amino group of a long chain base. One utilizes acyl-CoAs and is catalyzed by sphinganine N-acyltransferase, the other uses free fatty acids by ceramide synthase. The sphinganine N-acyltransferase route is most likely the major route in plants. The relative activity of sphinganine N-acyltransferase using acyl-CoA of varying chain length from 16 to 24 carbons parallel the distribution of fatty acyl chains in glucosylceramides from different plant sources. It suggests that sphinganine N-acyltransferase plays a key role in determining the respective acyl chain composition of naturally occurring plant glucosylceramides. Although hydroxylation of the long chain base can occur with free sphinganine, hydroxylation and desaturation of long chain bases, as well as alpha-hydroxylation of fatty acyl chains, occur primarily after the formation of ceramides.
